(R,R)-butane-2,3-diol biosynthesis in Micractinium conductrix

Class: Polyol metabolism. Proteins placed by automatic annotation (unreviewed entries).

Sub-pathway: (R,R)-butane-2,3-diol from pyruvate
Step 2 of 3: acetolactate decarboxylase (EC 4.1.1.5). Genes: C2E20_6353 (A0A2P6V879)
  (2S)-2-acetolactate + H(+) = (R)-acetoin + CO2 [RHEA:21580]
